UMP biosynthesis via salvage pathway in Eubacterium pyruvativorans

Class: Pyrimidine metabolism. Proteins placed by automatic annotation (unreviewed entries).

Sub-pathway: UMP from uracil
Step 1 of 1: uracil phosphoribosyltransferase (EC 2.4.2.9). Genes: upp (SAMN05216508_10332, A0A1I7FNE7)
  UMP + diphosphate = 5-phospho-alpha-D-ribose 1-diphosphate + uracil [RHEA:13017]
